Pathway: Tryptophan metabolism - Halorhodospira halochloris
KEGG pathway hhk00380
Organism: Halorhodospira halochloris (Prokaryotes > Bacteria > other Gammaproteobacteria > Halorhodospira)
Derived from the reference map by orthology, which does not show that the pathway is active here.
Class: Metabolism > Amino acid metabolism

## Reactions
- 3-Hydroxyanthranilate => Cinnavalininate. 2 3-Hydroxyanthranilate + 4 Oxygen <=> Cinnavalininate + 2 Superoxide + 2 Hydrogen peroxide + 2 H+ (R02670, EC 1.11.1.21). Catalysed by catalase-peroxidase: katG (HH1059_18990).
- 2-Oxoadipate => Glutaryl-CoA. 2-Oxoadipate + CoA + NAD+ <=> Glutaryl-CoA + CO2 + NADH + H+ (R01933, EC 1.2.1.-). Catalysed by dihydrolipoyl dehydrogenase: lpdG (HH1059_01080), HH1059_19430, lpdA (HH1059_24570); 2-oxoglutarate dehydrogenase E2 component (dihydrolipoamide succinyltransferase): sucB (HH1059_01070).
- Acetoacetyl-CoA => Acetyl-CoA. 2 Acetyl-CoA <=> CoA + Acetoacetyl-CoA (R00238, EC 2.3.1.9). Catalysed by acetyl-CoA C-acetyltransferase: thlA (HH1059_14770).
